Photosynthesis > photophosphorylation > Cytb6/f to PS-I electron carriers > plastocyanin copper-protein (PetE)
Arabidopsis thaliana, MapMan bin assignment (MapMan store resource 532)

Identifier: 1.1.3.1
Parent bin: Photosynthesis > photophosphorylation > Cytb6/f to PS-I electron carriers

Genes assigned to this bin (2):
- DRT112 (Cupredoxin superfamily protein)
- PETE1 (plastocyanin 1)
